Organism: Curtobacterium flaccumfaciens. Proteins placed by automatic annotation (unreviewed entries).

Member: glucose-1-phosphate adenylyltransferase (EC 2.7.7.27). Genes: glgC (EDF64_10486, A0A4R6DJU8)
  alpha-D-glucose 1-phosphate + ATP + H(+) = ADP-alpha-D-glucose + diphosphate [RHEA:12120]
Other members. Genes: glgB (EDF64_104327, A0A4V3BL44)

Pathway: glycogen biosynthesis (glycan biosynthesis) in Curtobacterium flaccumfaciens.
